A KEGG organism pathway
Organism: Pseudonocardia dioxanivorans (Prokaryotes > Bacteria > Actinomycetota > Pseudonocardia)
Derived from the reference map by orthology, which does not show that the pathway is active here.

Reactions:
* 2-Bromomaleylacetate => 2-Maleylacetate. 2-Bromomaleylacetate + NADH + H+ <=> 2-Maleylacetate + NAD+ + Bromide (R07781, EC 1.3.1.32). Catalysed by maleylacetate reductase: Psed_0665, Psed_2224, Psed_2272, Psed_3024, Psed_4439, Psed_4440.
* Bromoxynil => 3,5-Dibromo-4-hydroxybenzamide. Bromoxynil + H2O <=> 3,5-Dibromo-4-hydroxybenzamide (R07780, EC 4.2.1.84). Catalysed by nitrile hydratase subunit alpha: Psed_1630, Psed_5953, Psed_3243, Psed_1451, Psed_1499, Psed_3917, Psed_6005; nitrile hydratase subunit beta: Psed_1500, Psed_5954, Psed_3242, Psed_6004, Psed_1631, Psed_1452, Psed_3916.
* 3-Fluorocatechol => 2-Fluoro-cis,cis-muconate. 3-Fluorocatechol + Oxygen <=> 2-Fluoro-cis,cis-muconate (R08114, EC 1.13.11.1). Catalysed by catechol 1,2-dioxygenase: Psed_6065, Psed_3093, Psed_0764.
* 5-Fluoromuconolactone => 2-Maleylacetate. 5-Fluoromuconolactone + H2O <=> 2-Maleylacetate + Hydrofluoric acid (R08120, EC 3.1.1.45). Catalysed by carboxymethylenebutenolidase: Psed_0235, Psed_6301, Psed_6290, Psed_6035.
* 4-Fluorocatechol => 3-Fluoro-cis,cis-muconate. 4-Fluorocatechol + Oxygen <=> 3-Fluoro-cis,cis-muconate (R08115, EC 1.13.11.1). Catalysed by catechol 1,2-dioxygenase: Psed_6065, Psed_3093, Psed_0764.
* 3-Fluoro-cis,cis-muconate <=> 4-Fluoromuconolactone (R08116, EC 5.5.1.1). Catalysed by muconate cycloisomerase: Psed_3094, Psed_6064, Psed_0821.
* 4-Fluoromuconolactone => 2-Maleylacetate. 4-Fluoromuconolactone + H2O <=> 2-Maleylacetate + Hydrofluoric acid (R08121, EC 3.1.1.45). Catalysed by carboxymethylenebutenolidase: Psed_0235, Psed_6301, Psed_6290, Psed_6035.

The pathway described above: Fluorobenzoate degradation - Pseudonocardia dioxanivorans
KEGG pathway pdx00364
Class: Metabolism > Xenobiotics biodegradation and metabolism
